DOCK3: predicted functional interactions
Reactome functional interaction network. Organism: Homo sapiens.

- DOCK3 has a predicted functional interaction (classifier score) with DOCK10 (0.89), DOCK4 (0.93), DOCK5 (0.92).